One subsystem of Path2Models BMID000000142228, a genome-scale metabolic model of Gordonia sp. KTR9: 1 reaction and 1 gene.
The model assigns no subsystems; reactions are grouped by the KEGG pathway of their KEGG reaction, so a group may be only a fragment of its pathway. Arrows are two-way because the pipeline did not curate directions.

1. acetyl-CoA:demethylphosphinothricin N-acetyltransferase, EC 2.3.1.-
   H(+) + CoA + N-acetyl demethylphosphinothricin <=> acetyl-CoA(4-) + demethyl-phosphinothricin  (intracellular)
   Genes: KTR9_1473

Subsystem: Phosphonate and phosphinate metabolism